A KEGG organism pathway
Organism: Anoxybacillus sp. PDR2 (Prokaryotes > Bacteria > Bacilli > Anoxybacillus)
Derived from the reference map by orthology, which does not show that the pathway is active here.

## Genes
- GRQ40_16155: phosphopyruvate hydratase [K01689; EC 4.2.1.11]
- pnp (GRQ40_06925): polyribonucleotide nucleotidyltransferase [K00962; EC 2.7.7.8]
- rnr (GRQ40_16140): ribonuclease R [K12573; EC 3.1.13.1]
- GRQ40_01625: DEAD/DEAH box helicase [K05592; EC 5.6.2.7]
- GRQ40_12020: RecQ family ATP-dependent DNA helicase [K03654; EC 5.6.2.4]
- rho (GRQ40_17715): transcription termination factor Rho [K03628]
- rny (GRQ40_07065): ribonuclease Y [K18682; EC 3.1.-.-]
- GRQ40_06970: RNase J family beta-CASP ribonuclease [K12574; EC 3.1.-.-]
- pfkA (GRQ40_14535): 6-phosphofructokinase [K00850; EC 2.7.1.11]
- dnaK (GRQ40_13300): molecular chaperone DnaK [K04043]
- groL (GRQ40_01820): chaperonin GroEL [K04077; EC 5.6.1.7]
- hfq (GRQ40_07250): RNA chaperone Hfq [K03666]
- GRQ40_05795: RNA degradosome polyphosphate kinase [K00937; EC 2.7.4.1]

Name of this pathway: RNA degradation - Anoxybacillus sp. PDR2
KEGG pathway and03018
Class: Genetic Information Processing > Folding, sorting and degradation

The correct processing, quality control and turnover of cellular RNA molecules are critical to many aspects in the expression of genetic information. In eukaryotes, two major pathways of mRNA decay exist and both pathways are initiated by poly(A) shortening of the mRNA. In the 5' to 3' pathway, this is followed by decapping which then permits the 5' to 3' exonucleolytic degradation of transcripts. In the 3' to 5' pathway, the exosome, a large multisubunit complex, plays a key role. The exosome exists in archaeal cells, too. In bacteria, endoribonuclease E, a key enzyme involved in RNA decay and processing, organizes a protein complex called degradosome. RNase E or R interacts with the phosphate-dependent exoribonuclease polynucleotide phosphorylase, DEAD-box helicases, and additional factors in the RNA-degrading complex.
